L-methionine biosynthesis via salvage pathway in Planifilum fulgidum

Class: Amino-acid biosynthesis. Proteins placed by automatic annotation (unreviewed entries).

Sub-pathway: S-methyl-5-thio-alpha-D-ribose 1-phosphate from S-methyl-5'-thioadenosine (hydrolase route)
Step 2 of 2: S-methyl-5-thioribose kinase (EC 2.7.1.100). Genes: mtnK (SAMN04488025_11953, A0A1I2PQC0)
  5-(methylsulfanyl)-D-ribose + ATP = 5-(methylsulfanyl)-alpha-D-ribose 1-phosphate + ADP + H(+) [RHEA:22312]

Sub-pathway: L-methionine from S-methyl-5-thio-alpha-D-ribose 1-phosphate
Step 1 of 6: S-methyl-5-thioribose-1-phosphate isomerase (EC 5.3.1.23). Genes: mtnA (SAMN04488025_11954, A0A1I2PXA2)
  5-(methylsulfanyl)-alpha-D-ribose 1-phosphate = 5-(methylsulfanyl)-D-ribulose 1-phosphate [RHEA:19989]

Not placed at a step:
Other members. Genes: SAMN04488025_13024 (A0A1I2RH00)
